Monobactam biosynthesis - Rhizorhabdus dicambivorans
KEGG pathway rdi00261
Organism: Rhizorhabdus dicambivorans (Prokaryotes > Bacteria > Alphaproteobacteria > Rhizorhabdus)
Genes are placed on KEGG's reference pathway by orthology. The organism may not use every step.
Class: Metabolism > Biosynthesis of other secondary metabolites

[Reactions]
L-Aspartate => 4-Phospho-L-aspartate. ATP + L-Aspartate <=> ADP + 4-Phospho-L-aspartate (R00480, EC 2.7.2.4). Catalysed by aspartate kinase: CMV14_17695.
Sulfate => Adenylyl sulfate. ATP + Sulfate <=> Diphosphate + Adenylyl sulfate (R00529, EC 2.7.7.4). Catalysed by bifunctional enzyme CysN/CysC: CMV14_05865, CMV14_17175; sulfate adenylyltransferase subunit 2: CMV14_05870, CMV14_17180.
Pyruvate + L-Aspartate 4-semialdehyde => (2S,4S)-4-Hydroxy-2,3,4,5-tetrahydrodipicolinate. L-Aspartate 4-semialdehyde + Pyruvate <=> (2S,4S)-4-Hydroxy-2,3,4,5-tetrahydrodipicolinate + H2O (R10147, EC 4.3.3.7). Catalysed by 4-hydroxy-tetrahydrodipicolinate synthase: CMV14_12430.
(2S,4S)-4-Hydroxy-2,3,4,5-tetrahydrodipicolinate => 2,3,4,5-Tetrahydrodipicolinate. 2,3,4,5-Tetrahydrodipicolinate + NAD+ + H2O <=> (2S,4S)-4-Hydroxy-2,3,4,5-tetrahydrodipicolinate + NADH + H+ (R04198, EC 1.17.1.8). Catalysed by 4-hydroxy-tetrahydrodipicolinate reductase: CMV14_11790.
(2S,4S)-4-Hydroxy-2,3,4,5-tetrahydrodipicolinate => 2,3,4,5-Tetrahydrodipicolinate. 2,3,4,5-Tetrahydrodipicolinate + NADP+ + H2O <=> (2S,4S)-4-Hydroxy-2,3,4,5-tetrahydrodipicolinate + NADPH + H+ (R04199, EC 1.17.1.8). Catalysed by 4-hydroxy-tetrahydrodipicolinate reductase: CMV14_11790.

[Other genes on the map]
CMV14_02420: aspartate-semialdehyde dehydrogenase [K00133; EC 1.2.1.11]
